Organism: Tarenaya hassleriana
Source: MapMan bin assignment (PLAZA 5.0)

Genes assigned to this bin (2):
- THA.LOC104804046
- THA.LOC104812137

MapMan bin: Cytoskeleton organisation > cytoskeleton-plasma membrane-cell wall interface > microtubule - plasma membrane linkage regulator (IQD13)
Identifier: 20.6.2
Parent bin: Cytoskeleton organisation > cytoskeleton-plasma membrane-cell wall interface
